Pathway: Starch and sucrose metabolism - Pauljensenia hongkongensis
KEGG pathway phon00500
Organism: Pauljensenia hongkongensis (Prokaryotes > Bacteria > Actinomycetota > Pauljensenia)
Projected from a reference pathway through KEGG orthologs, so not all of it need apply to this organism.
Only part of this genome's gene assignments is listed here.
Class: Metabolism > Carbohydrate metabolism

[Reactions]
  D-Glucose 1-phosphate => UDP-glucose. UTP + D-Glucose 1-phosphate <=> Diphosphate + UDP-glucose (R00289, EC 2.7.7.9). Catalysed by UTP--glucose-1-phosphate uridylyltransferase: BH719_04685.
  D-Glucose 1-phosphate <=> D-Glucose 6-phosphate (R08639, EC 5.4.2.2). Catalysed by phosphoglucomutase: BH719_05745.
  D-Glucose => D-Glucose 6-phosphate. ATP + D-Glucose <=> ADP + D-Glucose 6-phosphate (R00299, EC 2.7.1.2). Catalysed by glucokinase: BH719_00355, BH719_08630.
  D-Glucose 6-phosphate <=> D-Fructose 6-phosphate (R00771, EC 5.3.1.9). Catalysed by glucose-6-phosphate isomerase: BH719_04030.
  Dextrin => D-Glucose. Dextrin + H2O <=> D-Glucose + Dextrin (R01791, EC 3.2.1.10). Catalysed by oligo-1,6-glucosidase: BH719_01310.
  Sucrose => D-Glucose + D-Fructose. Sucrose + H2O <=> D-Fructose + D-Glucose (R00801, EC 3.2.1.10). Catalysed by oligo-1,6-glucosidase: BH719_01310.
  Isomaltose => D-Glucose. Isomaltose + H2O <=> alpha-D-Glucose + D-Glucose (R01718, EC 3.2.1.10). Catalysed by oligo-1,6-glucosidase: BH719_01310.
